Cellulose degradation in Laccaria amethystina LaAM-08-1

Class: Glycan metabolism. Proteins placed by automatic annotation (unreviewed entries).

Other members. Genes: K443DRAFT_679457 (A0A0C9XVY0)
